Medtr7g118330 targets
Medicago truncatula, PlantRegMap

Method: promoter motif matches that lie in conserved elements or pass the FunTFBS conservation filter

Targets with a functional binding site (FunTFBS) (28):
Medtr6g088500, Medtr3g092780, Medtr4g082860, Medtr6g052005, Medtr4g079390, Medtr2g090245, Medtr8g027985, Medtr3g086910, Medtr2g086090, Medtr8g024260, Medtr5g008300, Medtr6g082280, Medtr2g009910, Medtr1g080800, Medtr1g019360, Medtr4g039540, Medtr2g100090, Medtr0276s0040, Medtr8g105590, Medtr8g088740, Medtr8g023680, Medtr8g069835, Medtr3g462220, Medtr5g017770, Medtr0050s0240,
Medtr1g090693, Medtr1g038430, Medtr5g011800

Targets with a motif in a conserved element (40):
Medtr1g032710, Medtr1g038793, Medtr1g045610, Medtr1g087140, Medtr1g093960, Medtr1g093985, Medtr1g100707, Medtr1g116260, Medtr2g018860, Medtr2g027410, Medtr2g032020, Medtr2g041290, Medtr2g042085, Medtr2g099600, Medtr2g435450, Medtr3g032770, Medtr3g037390, Medtr3g070480, Medtr3g076970, Medtr3g099920, Medtr3g109290, Medtr3g463480, Medtr4g035040, Medtr4g085990, Medtr4g086670,
Medtr4g094625, Medtr5g010850, Medtr5g022350, Medtr5g026320, Medtr5g030050, Medtr5g073620, Medtr5g082130, Medtr6g022840, Medtr6g048240, Medtr6g048250, Medtr6g079780, Medtr6g089780, Medtr7g021800, Medtr7g092340, Medtr7g112360
